IMP biosynthesis via de novo pathway in Clostridium liquoris

Class: Purine metabolism. Proteins placed by automatic annotation (unreviewed entries).

Sub-pathway: IMP from 5-formamido-1-(5-phospho-D-ribosyl)imidazole-4-carboxamide
Step 1 of 1: IMP cyclohydrolase (EC 3.5.4.10); phosphoribosylaminoimidazolecarboxamide formyltransferase (EC 2.1.2.3). Genes: purH (CLLI_20030, A0A2T0B2P0)
  IMP + H2O = 5-formamido-1-(5-phospho-D-ribosyl)imidazole-4-carboxamide [RHEA:18445]
  (6R)-10-formyltetrahydrofolate + 5-amino-1-(5-phospho-beta-D-ribosyl)imidazole-4-carboxamide = 5-formamido-1-(5-phospho-D-ribosyl)imidazole-4-carboxamide + (6S)-5,6,7,8-tetrahydrofolate [RHEA:22192]

Sub-pathway: N(1)-(5-phospho-D-ribosyl)glycinamide from 5-phospho-alpha-D-ribose 1-diphosphate
Step 1 of 2: amidophosphoribosyltransferase (EC 2.4.2.14). Genes: purF (CLLI_20060, A0A2T0B2J5)
  5-phospho-beta-D-ribosylamine + L-glutamate + diphosphate = 5-phospho-alpha-D-ribose 1-diphosphate + L-glutamine + H2O [RHEA:14905]
Step 2 of 2: phosphoribosylamine--glycine ligase (EC 6.3.4.13). Genes: purD (CLLI_20020, A0A2T0B2G7)
  5-phospho-beta-D-ribosylamine + glycine + ATP = N(1)-(5-phospho-beta-D-ribosyl)glycinamide + ADP + phosphate + H(+) [RHEA:17453]

Sub-pathway: N(2)-formyl-N(1)-(5-phospho-D-ribosyl)glycinamide from N(1)-(5-phospho-D-ribosyl)glycinamide (10-formyl THF route)
Step 1 of 1: phosphoribosylglycinamide formyltransferase 1 (EC 2.1.2.2). Genes: purN (CLLI_20040, A0A2T0B2F7)
  N(1)-(5-phospho-beta-D-ribosyl)glycinamide + (6R)-10-formyltetrahydrofolate = N(2)-formyl-N(1)-(5-phospho-beta-D-ribosyl)glycinamide + (6S)-5,6,7,8-tetrahydrofolate + H(+) [RHEA:15053]

Sub-pathway: 5-amino-1-(5-phospho-D-ribosyl)imidazole from N(2)-formyl-N(1)-(5-phospho-D-ribosyl)glycinamide
Step 2 of 2: phosphoribosylformylglycinamidine cyclo-ligase (EC 6.3.3.1). Genes: purM (CLLI_20050, A0A2T0B2H8)
  2-formamido-N(1)-(5-O-phospho-beta-D-ribosyl)acetamidine + ATP = 5-amino-1-(5-phospho-beta-D-ribosyl)imidazole + ADP + phosphate + H(+) [RHEA:23032]

Sub-pathway: 5-amino-1-(5-phospho-D-ribosyl)imidazole-4-carboxylate from 5-amino-1-(5-phospho-D-ribosyl)imidazole (N5-CAIR route)
Step 2 of 2: 5-(carboxyamino)imidazole ribonucleotide mutase (EC 5.4.99.18). Genes: purE_2 (CLLI_20080, A0A2T0B2H1)
  5-carboxyamino-1-(5-phospho-D-ribosyl)imidazole + H(+) = 5-amino-1-(5-phospho-D-ribosyl)imidazole-4-carboxylate [RHEA:13193]

Sub-pathway: 5-amino-1-(5-phospho-D-ribosyl)imidazole-4-carboxamide from 5-amino-1-(5-phospho-D-ribosyl)imidazole-4-carboxylate
Step 1 of 2: phosphoribosylaminoimidazolesuccinocarboxamide synthase (EC 6.3.2.6). Genes: purC (CLLI_20070, A0A2T0B2U3)
  5-amino-1-(5-phospho-D-ribosyl)imidazole-4-carboxylate + L-aspartate + ATP = (2S)-2-[5-amino-1-(5-phospho-beta-D-ribosyl)imidazole-4-carboxamido]succinate + ADP + phosphate + 2 H(+) [RHEA:22628]
Step 2 of 2: adenylosuccinate lyase (EC 4.3.2.2). Genes: purB (CLLI_03920, A0A2T0B8L4)
  (2S)-2-[5-amino-1-(5-phospho-beta-D-ribosyl)imidazole-4-carboxamido]succinate = 5-amino-1-(5-phospho-beta-D-ribosyl)imidazole-4-carboxamide + fumarate [RHEA:23920]
  N(6)-(1,2-dicarboxyethyl)-AMP = fumarate + AMP [RHEA:16853]
